Oxidoreductases: acting on iron-sulfur proteins as donors (EC 1.18) in the metabolic network seed_Seed99287_12_796 of Salmonella typhimurium (strain LT2 / SGSC1412 / ATCC 700720)

- Ferredoxin:NADP+ oxidoreductase (rxn05937): NADP(+) + a reduced ferredoxin [iron-sulfur] cluster <=> NADPH + an oxidized ferredoxin [iron-sulfur] cluster [cytoplasm]. Genes: peg.4304. EC 1.18.1.2
